# RNA processing > RNA modification > mRNA methylation > adenosine N6-methylation > adenosine N6-methyltransferase complex

Organism: Sorghum bicolor
Source: MapMan bin assignment (PLAZA 5.0)

RNA processing > RNA modification > mRNA methylation > adenosine N6-methylation > adenosine N6-methyltransferase complex > component MTA (1):
LOC8073912

RNA processing > RNA modification > mRNA methylation > adenosine N6-methylation > adenosine N6-methyltransferase complex > component MTB (1):
- LOC8080556 (methyltransferase-like protein 1)

RNA processing > RNA modification > mRNA methylation > adenosine N6-methylation > adenosine N6-methyltransferase complex > regulatory component FIP37 (1):
- LOC8057527 (FKBP12-interacting protein of 37 kDa)

RNA processing > RNA modification > mRNA methylation > adenosine N6-methylation > adenosine N6-methyltransferase complex > regulatory component VIR (1):
LOC8065147

Identifier: 16.5.8.1.1
Parent bin: RNA processing > RNA modification > mRNA methylation > adenosine N6-methylation
Child terms with annotated genes: RNA processing > RNA modification > mRNA methylation > adenosine N6-methylation > adenosine N6-methyltransferase complex > component MTA (1); RNA processing > RNA modification > mRNA methylation > adenosine N6-methylation > adenosine N6-methyltransferase complex > component MTB (1); RNA processing > RNA modification > mRNA methylation > adenosine N6-methylation > adenosine N6-methyltransferase complex > regulatory component FIP37 (1); RNA processing > RNA modification > mRNA methylation > adenosine N6-methylation > adenosine N6-methyltransferase complex > regulatory component VIR (1)
